Chorismate biosynthesis in Mixta intestinalis

Class: Metabolic intermediate biosynthesis. Proteins placed by automatic annotation (unreviewed entries).

Sub-pathway: chorismate from D-erythrose 4-phosphate and phosphoenolpyruvate
Step 1 of 7: 3-deoxy-7-phosphoheptulonate synthase (EC 2.5.1.54). Genes: aroG (C7M51_00596, A0A6P1PVH8), aroH (C7M51_01156, A0A6P1PWI5), aroF (C7M51_02490, A0A6P1Q2Y0)
  D-erythrose 4-phosphate + phosphoenolpyruvate + H2O = 7-phospho-2-dehydro-3-deoxy-D-arabino-heptonate + phosphate [RHEA:14717]
Step 2 of 7: 3-dehydroquinate synthase (EC 4.2.3.4). Genes: aroB (C7M51_03860, A0A6P1Q4E4)
  7-phospho-2-dehydro-3-deoxy-D-arabino-heptonate = 3-dehydroquinate + phosphate [RHEA:21968]
Step 3 of 7: 3-dehydroquinate dehydratase (EC 4.2.1.10). Genes: aroQ (C7M51_03971, A0A6P1Q6F5)
  3-dehydroquinate = 3-dehydroshikimate + H2O [RHEA:21096]
Step 4 of 7: shikimate dehydrogenase (NADP(+)) (EC 1.1.1.25). Genes: aroE (C7M51_03948, A0A6P1Q586)
  shikimate + NADP(+) = 3-dehydroshikimate + NADPH + H(+) [RHEA:17737]
Step 5 of 7: shikimate kinase (EC 2.7.1.71). Genes: aroL (C7M51_00356, A0A6P1PUE8), aroK (C7M51_03859, A0A6P1Q537)
  shikimate + ATP = 3-phosphoshikimate + ADP + H(+) [RHEA:13121]
Step 6 of 7: 3-phosphoshikimate 1-carboxyvinyltransferase (EC 2.5.1.19). Genes: aroA (C7M51_00746, A0A6P1PVV8)
  3-phosphoshikimate + phosphoenolpyruvate = 5-O-(1-carboxyvinyl)-3-phosphoshikimate + phosphate [RHEA:21256]
Step 7 of 7: chorismate synthase (EC 4.2.3.5). Genes: aroC (C7M51_02143, A0A6P1Q0B1)
  5-O-(1-carboxyvinyl)-3-phosphoshikimate = chorismate + phosphate [RHEA:21020]
